phosphopantothenate biosynthesis I in Minicystis rosea
Subsystem of Minicystis-rosea (paromita98/RECONSTRUCTION-OF-GENOME-SCALE-METABOLIC-MODEL), a genome-scale metabolic model of Minicystis rosea. It holds 7 reactions and 4 genes.

1. 2-dehydropantoate formaldehyde-lyase (3-methyl-2-oxobutanoate-forming) (rxn00905_c0), EC 2.1.2.11
   Formaldehyde + 3-Methyl-2-oxobutanoate => 2-Dehydropantoate  (cytosol)
   Genes: NZ_CP016211_1_12745943_12745176

2. 5,10-Methylenetetrahydrofolate:3-methyl-2-oxobutanoate hydroxymethyltransferase (rxn00912_c0), EC 2.1.2.11
   H2O + 5-10-Methylenetetrahydrofolate + 3-Methyl-2-oxobutanoate <=> Tetrahydrofolate + 2-Dehydropantoate  (cytosol)
   Genes: NZ_CP016211_1_12745943_12745176

3. (R)-Pantoate:NADP+ 2-oxidoreductase (rxn01790_c0), EC 1.1.1.169
   NADP + Pantoate <=> H+ + NADPH + 2-Dehydropantoate  (cytosol)
   Genes: NZ_CP016211_1_9429298_9430269

4. (R)-Pantoate:beta-alanine ligase (AMP-forming) (rxn01791_c0), EC 6.3.2.1
   ATP + beta-Alanine + Pantoate => 2 H+ + AMP + PPi + PAN  (cytosol)
   Genes: NZ_CP016211_1_8153740_8154585

5. ATP:pantothenate 4'-phosphotransferase (rxn12510_c0), EC 2.7.1.33
   ATP + PAN => H+ + ADP + 4-phosphopantothenate  (cytosol)
   Genes: NZ_CP016211_1_13496005_13496763

6. ATP:pantothenate 4'-phosphotransferase (rxn02128_c0), EC 2.7.1.33
   ATP + Pantetheine => H+ + ADP + Phosphopantetheine  (cytosol)
   Genes: NZ_CP016211_1_13496005_13496763

7. ATP:pantothenate 4'-phosphotransferase (rxn03047_c0), EC 2.7.1.33
   ATP + N-Pantothenoylcysteine => H+ + ADP + (R)-4'-Phosphopantothenoyl-L-cysteine  (cytosol)
   Genes: NZ_CP016211_1_13496005_13496763

Genes: NZ_CP016211_1_12745943_12745176, NZ_CP016211_1_9429298_9430269, NZ_CP016211_1_8153740_8154585, NZ_CP016211_1_13496005_13496763